A KEGG organism pathway
Organism: Luteibacter aegosomaticola (Prokaryotes > Bacteria > other Gammaproteobacteria > Luteibacter)
Genes are placed on KEGG's reference pathway by orthology. The organism may not use every step.

Reactions:
  Trinitrotoluene => 4-Hydroxylamino-2,6-dinitrotoluene. Trinitrotoluene + 2 NADPH + 2 H+ <=> 4-Hydroxylamino-2,6-dinitrotoluene + 2 NADP+ + H2O (R08014, EC 1.-.-.-). Catalysed by N-ethylmaleimide reductase: L2Y96_11490, L2Y96_11495.
  Trinitrotoluene => 4-Hydroxylamino-2,6-dinitrotoluene. Trinitrotoluene + 2 NADH + 2 H+ <=> 4-Hydroxylamino-2,6-dinitrotoluene + 2 NAD+ + H2O (R08017, EC 1.-.-.-). Catalysed by N-ethylmaleimide reductase: L2Y96_11490, L2Y96_11495.
  Trinitrotoluene => 2-Hydroxylamino-4,6-dinitrotoluene. Trinitrotoluene + 2 NADH + 2 H+ <=> 2-Hydroxylamino-4,6-dinitrotoluene + 2 NAD+ + H2O (R08042, EC 1.-.-.-). Catalysed by N-ethylmaleimide reductase: L2Y96_11490, L2Y96_11495.

Name of this pathway: Nitrotoluene degradation - Luteibacter aegosomaticola
KEGG pathway laes00633
Class: Metabolism > Xenobiotics biodegradation and metabolism
